MetaCyc:TCA cycle II (plants and fungi) in Adiantum capillus-veneris
Subsystem of Model Exported from COBRA Toolbox (emilpaulitz/PCM), a genome-scale metabolic model of Adiantum capillus-veneris. It holds 4 reactions and 8 genes.

- Malate <=> H2O, water + Fumarate in the chloroplast. (S)-malate hydro-lyase (fumarate-forming) (EC 4.2.1.2), encoded by A0A178U603. Imported from aragem model, gpr from Uniprot
- H2O, water + [FA0705] CoA 2:0 [Acetyl coenzyme A] + Oxaloacetate => CoA + H+, proton + Citrate in the chloroplast. acetyl-CoA:oxaloacetate C-acetyltransferase (thioester-hydrolysing) (EC 2.3.3.1, 2.3.3.3, 2.3.3.5, 2.3.3.16), no gene assigned.
- Citrate <=> H2O, water + cis-Aconitate in the chloroplast. citrate hydro-lyase (cis-aconitate-forming) (EC 4.2.1.3), encoded by LOC147422340 or lcl_JABFUD020000027.1_prot_KAI5057521.1_602.
- NAD+ + CoA + alpha-Ketoglutarate, 2-Oxoglutarate => NADH + CO2, carbon dioxide + Succinyl-CoA in the chloroplast. 2-oxoglutarate:NAD+ 2-oxidoreductase (CoA-succinylating); (EC 1.2.1.105), encoded by GRMZM2G152958_T02.CDS or GRMZM2G152958_T01.CDS or GRMZM2G145595_T02.CDS or GRMZM2G145595_T01.CDS or GRMZM2G073774_T01.CDS. Evidence and GPR from Uniprot or BRENDA

Genes: LOC147422340, lcl_JABFUD020000027.1_prot_KAI5057521.1_602, A0A178U603, GRMZM2G152958_T02.CDS, GRMZM2G152958_T01.CDS, GRMZM2G145595_T02.CDS, GRMZM2G145595_T01.CDS, GRMZM2G073774_T01.CDS